Carbon fixation pathways in prokaryotes in Candidatus Mycoplasma haemominutum 'Birmingham 1'
Subsystem of Path2Models BMID000000142702, a genome-scale metabolic model of Candidatus Mycoplasma haemominutum 'Birmingham 1'. It holds 1 reaction and 1 gene.
The model assigns no subsystems; reactions are grouped by the KEGG pathway of their KEGG reaction, so a group may be only a fragment of its pathway. Arrows are two-way because the pipeline did not curate directions.

- H2O + pyruvate + ATP ⇌ 2 H(+) + AMP + phosphoenolpyruvate + phosphate in the intracellular. ATP:pyruvate,water phosphotransferase (EC 2.7.9.2), encoded by MHM_03910. KEGG R00199.